Organism: Prunus mume
Source: PlantRegMap
Method: promoter scan with the factor's binding motif, no further support

Genes with the motif in their promoter (204):
LOC103318840, LOC103319043, LOC103319044, LOC103319212, LOC103319225, LOC103319738, LOC103319841, LOC103320248, LOC103320306, LOC103320329, LOC103320509, LOC103320540, LOC103320586, LOC103320587, LOC103320660, LOC103320669, LOC103320685, LOC103320831, LOC103320880, LOC103320894, LOC103320961, LOC103321061, LOC103321165, LOC103321236, LOC103321532,
LOC103321699, LOC103321896, LOC103321976, LOC103322130, LOC103322426, LOC103322444, LOC103322537, LOC103322591, LOC103322751, LOC103322833, LOC103322894, LOC103323003, LOC103323050, LOC103323116, LOC103323313, LOC103323484, LOC103323548, LOC103323946, LOC103324127, LOC103324276, LOC103324321, LOC103324330, LOC103324394, LOC103324395, LOC103324432,
LOC103324495, LOC103324513, LOC103324538, LOC103324567, LOC103324572, LOC103324607, LOC103325190, LOC103325290, LOC103325301, LOC103325435, LOC103325718, LOC103325885, LOC103325945, LOC103326363, LOC103326423, LOC103326484, LOC103326558, LOC103326577, LOC103326582, LOC103326790, LOC103326791, LOC103326808, LOC103326999, LOC103327495, LOC103327503,
LOC103327508, LOC103327697, LOC103327773, LOC103327826, LOC103327874, LOC103327940, LOC103328069, LOC103328247, LOC103328376, LOC103328483, LOC103328787, LOC103328825, LOC103329009, LOC103329020, LOC103329056, LOC103329231, LOC103329762, LOC103329824, LOC103330157, LOC103330210, LOC103330424, LOC103330447, LOC103330623, LOC103330656, LOC103330771,
LOC103330798, LOC103330849, LOC103330997, LOC103331185, LOC103331231, LOC103332076, LOC103332121, LOC103332347, LOC103332402, LOC103332486, LOC103332610, LOC103332973, LOC103332974, LOC103332975, LOC103333193, LOC103333548, LOC103333647, LOC103333815, LOC103334006, LOC103334308, LOC103334414, LOC103334482, LOC103334694, LOC103334714, LOC103334734,
LOC103334773, LOC103334793, LOC103334978, LOC103335203, LOC103335654, LOC103335664, LOC103335787, LOC103335911, LOC103335984, LOC103336158, LOC103336324, LOC103336696, LOC103336873, LOC103336885, LOC103336962, LOC103337002, LOC103337149, LOC103337275, LOC103337610, LOC103338153, LOC103338265, LOC103338296, LOC103338362, LOC103338645, LOC103338691,
LOC103338745, LOC103338814, LOC103338998, LOC103339125, LOC103339265, LOC103339576, LOC103339747, LOC103339877, LOC103340288, LOC103340511, LOC103340792, LOC103340822, LOC103341059, LOC103341208, LOC103341217, LOC103341679, LOC103341790, LOC103341827, LOC103341869, LOC103341876, LOC103342422, LOC103342466, LOC103342638, LOC103342687, LOC103342764,
LOC103342774, LOC103342798, LOC103342800, LOC103342852, LOC103342937, LOC103343503, LOC103343516, LOC103343748, LOC103343947, LOC103344002, LOC103344028, LOC103344049, LOC103344192, LOC103344544, LOC103344602, LOC103344701, LOC107880075, LOC107880252, LOC107880371, LOC107880473, LOC107880971, LOC107880991, LOC107881017, LOC107881479, LOC107881573,
LOC107881976, TRNAG-GCC, TRNAG-UCC, TRNAK-UUU

Regulon: LOC103322121 targets
